Organism: Paraburkholderia tuberum. Proteins placed by automatic annotation (unreviewed entries).

Sub-pathway: CO(2) and formate from oxalate
Step 1 of 2: formyl-CoA transferase (EC 2.8.3.16). Genes: frc (SAMN05445850_5964, A0A1H1JXW6)
  formyl-CoA + oxalate = oxalyl-CoA + formate [RHEA:16545]

Pathway: oxalate degradation (metabolic intermediate degradation) in Paraburkholderia tuberum.
